# Carotenoid biosynthesis - Saccharibacillus brassicae
KEGG pathway saca00906
Organism: Saccharibacillus brassicae (Prokaryotes > Bacteria > Bacilli > Saccharibacillus)
Derived from the reference map by orthology, which does not show that the pathway is active here.
Class: Metabolism > Metabolism of terpenoids and polyketides

[Lycopene biosynthesis, geranylgeranyl-PP => lycopene (module M00097, partly present)]
(1) Geranylgeranyl diphosphate => Prephytoene diphosphate. Reaction R02065. No gene is listed for this step.
(2) Prephytoene diphosphate => 15-cis-Phytoene. Reaction R04218. No gene is listed for this step.
(3) 15-cis-Phytoene => 15,9'-dicis-Phytofluene. 15-cis-Phytoene + Plastoquinone <=> 15,9'-dicis-Phytofluene + Plastoquinol (R09653, EC 1.3.5.5). Catalysed by 15-cis-phytoene desaturase: FFV09_09570.
(4) 15,9'-dicis-Phytofluene => 9,15,9'-tricis-zeta-Carotene. 15,9'-dicis-Phytofluene + Plastoquinone <=> 9,15,9'-tricis-zeta-Carotene + Plastoquinol (R09654, EC 1.3.5.5). Catalysed by 15-cis-phytoene desaturase: FFV09_09570.
(5) 9,15,9'-tricis-zeta-Carotene => 9,9'-dicis-zeta-Carotene. Reaction R09655. No gene is listed for this step.
(6) 9,9'-dicis-zeta-Carotene => 7,9,9'-tricis-Neurosporene. Reaction R09656. No gene is listed for this step.
(7) 7,9,9'-tricis-Neurosporene => 7,9,7',9'-tetracis-Lycopene. Reaction R09658. No gene is listed for this step.
(8) 7,9,7',9'-tetracis-Lycopene => Lycopene. Reaction R07512. No gene is listed for this step.
(9) From the product of step 2: 15-cis-Phytoene => all-trans-Phytofluene. 15-cis-Phytoene + Acceptor <=> all-trans-Phytofluene + Reduced acceptor (R09692, EC 1.3.99.28, 1.3.99.29, 1.3.99.31). Catalysed by phytoene desaturase: crtI (FFV09_08625), crtI (FFV09_16690).
(10) all-trans-Phytofluene => all-trans-zeta-Carotene. all-trans-Phytofluene + Acceptor <=> all-trans-zeta-Carotene + Reduced acceptor (R04787, EC 1.3.5.5, 1.3.99.28, 1.3.99.29, 1.3.99.31). Catalysed by 15-cis-phytoene desaturase: FFV09_09570; phytoene desaturase: crtI.
(11) all-trans-zeta-Carotene => all-trans-Neurosporene. all-trans-zeta-Carotene + Reduced acceptor + Oxygen <=> all-trans-Neurosporene + 2 H2O + Acceptor (R04798, EC 1.3.99.26, 1.3.99.28, 1.3.99.31). Catalysed by phytoene desaturase: crtI.
(12) all-trans-Neurosporene => Lycopene. all-trans-Neurosporene + Reduced acceptor + Oxygen <=> Lycopene + Acceptor + 2 H2O (R04800, EC 1.3.99.26, 1.3.99.31). Catalysed by phytoene desaturase: crtI.

[Staphyloxanthin biosynthesis, bacteria, farnesyl-PP => staphyloxanthin (module M01038, partly present)]
(1) trans,trans-Farnesyl diphosphate => Presqualene diphosphate. 2 trans,trans-Farnesyl diphosphate <=> Diphosphate + Presqualene diphosphate (R00702, EC 2.5.1.96). Catalysed by 4,4'-diapophytoene synthase: FFV09_08620.
(2) Presqualene diphosphate => 4,4'-Diapophytoene. Presqualene diphosphate <=> 4,4'-Diapophytoene + Diphosphate (R09793, EC 2.5.1.96). Catalysed by 4,4'-diapophytoene synthase: FFV09_08620.
(3) 4,4'-Diapophytoene => 4,4'-Diaponeurosporene. 4,4'-Diapophytoene + 3 FAD <=> 4,4'-Diaponeurosporene + 3 FADH2 (R07653, EC 1.3.8.2). Catalysed by 4,4'-diapophytoene desaturase: crtI (FFV09_08630).
(4) 4,4'-Diaponeurosporene => 4,4'-Diaponeurosporen-4-al. 4,4'-Diaponeurosporene + 2 Reduced acceptor + 2 Oxygen <=> 4,4'-Diaponeurosporen-4-al + 2 Acceptor + 3 H2O (R09727, EC 1.14.99.44). Catalysed by diapolycopene oxygenase: crtI (FFV09_16680).
(5) 4,4'-Diaponeurosporen-4-al => 4,4'-Diaponeurosporenic acid. 4,4'-Diaponeurosporen-4-al + Reduced acceptor + Oxygen <=> 4,4'-Diaponeurosporenic acid + Acceptor + H2O (R09728, EC 1.2.99.-). Catalysed by diapolycopene oxygenase: crtI.
(6) 4,4'-Diaponeurosporenic acid <=> Glucosyl-4,4'-diaponeurosporenoate (R07655, EC 2.4.1.-). Catalysed by 4,4'-diaponeurosporenoate glycosyltransferase: FFV09_16695.
(7) Glucosyl-4,4'-diaponeurosporenoate <=> Staphyloxanthin (R07656, EC 2.3.1.-). Catalysed by glycosyl-4,4'-diaponeurosporenoate acyltransferase: FFV09_13080.

[Further reactions]
15-cis-Phytoene => all-trans-Phytofluene. all-trans-Phytoene + Acceptor <=> all-trans-Phytofluene + Reduced acceptor (R04786, EC 1.3.5.5). Catalysed by 15-cis-phytoene desaturase: FFV09_09570.
4,4'-Diaponeurosporene => 4,4'-Diaponeurosporenic acid. 4,4'-Diaponeurosporene + 3 Reduced acceptor + 3 Oxygen <=> 4,4'-Diaponeurosporenic acid + 3 Acceptor + 4 H2O (R07654). Catalysed by diapolycopene oxygenase: crtI.
4,4'-Diaponeurosporene => 4,4'-Diapolycopene. 4,4'-Diaponeurosporene + FAD <=> 4,4'-Diapolycopene + FADH2 (R09746, EC 1.3.8.2). Catalysed by 4,4'-diapophytoene desaturase: crtI.
4,4'-Diapolycopene => 4,4'-Diapolycopenedial. 4,4'-Diapolycopene + 4 Reduced acceptor + 4 Oxygen <=> 4,4'-Diapolycopenedial + 4 Acceptor + 6 H2O (R09671, EC 1.14.99.44). Catalysed by diapolycopene oxygenase: crtI.
